Folate biosynthesis - Selenomonas timonae
KEGG pathway stim00790
Organism: Selenomonas timonae (Prokaryotes > Bacteria > other Bacillota > Selenomonas)
Derived from the reference map by orthology, which does not show that the pathway is active here.
Only part of this genome's gene assignments is listed here.
Class: Metabolism > Metabolism of cofactors and vitamins

Reactions:
  7,8-Dihydroneopterin => 6-(Hydroxymethyl)-7,8-dihydropterin. 7,8-Dihydroneopterin <=> Glycolaldehyde + 6-(Hydroxymethyl)-7,8-dihydropterin (R03504, EC 4.1.2.25). Catalysed by 7,8-dihydroneopterin aldolase/epimerase/oxygenase: folB (H1B31_06375).
  6-(Hydroxymethyl)-7,8-dihydropterin => 6-Hydroxymethyl-7,8-dihydropterin diphosphate. ATP + 6-(Hydroxymethyl)-7,8-dihydropterin <=> AMP + 6-Hydroxymethyl-7,8-dihydropterin diphosphate (R03503, EC 2.7.6.3). Catalysed by 2-amino-4-hydroxy-6-hydroxymethyldihydropteridine diphosphokinase: folK (H1B31_06380).
  6-(Hydroxymethyl)-7,8-dihydropterin => Dihydropteroate. 6-(Hydroxymethyl)-7,8-dihydropterin + 4-Aminobenzoate <=> Dihydropteroate + H2O (R03066, EC 2.5.1.15). Catalysed by dihydropteroate synthase: folP (H1B31_06370).
  6-Hydroxymethyl-7,8-dihydropterin diphosphate => Dihydropteroate. 6-Hydroxymethyl-7,8-dihydropterin diphosphate + 4-Aminobenzoate <=> Diphosphate + Dihydropteroate (R03067, EC 2.5.1.15). Catalysed by dihydropteroate synthase: folP.
  7,8-Dihydroneopterin 3'-triphosphate => 6-Carboxy-5,6,7,8-tetrahydropterin. 7,8-Dihydroneopterin 3'-triphosphate + H2O <=> 6-Carboxy-5,6,7,8-tetrahydropterin + Acetaldehyde + Triphosphate (R09959, EC 4.1.2.50). Catalysed by 6-pyruvoyltetrahydropterin/6-carboxytetrahydropterin synthase: queD (H1B31_10490).
  7-Carboxy-7-carbaguanine => 7-Cyano-7-carbaguanine. 2 ATP + Ammonia + 7-Carboxy-7-carbaguanine <=> 2 AMP + 2 Diphosphate + 7-Cyano-7-carbaguanine (R09978, EC 6.3.4.20). Catalysed by 7-cyano-7-deazaguanine synthase: queC (H1B31_10410).
  7-Cyano-7-carbaguanine => 7-Aminomethyl-7-carbaguanine. 7-Aminomethyl-7-carbaguanine + 2 NADP+ <=> 7-Cyano-7-carbaguanine + 2 NADPH + 2 H+ (R07605, EC 1.7.1.13). Catalysed by 7-cyano-7-deazaguanine reductase: queF (H1B31_07210).
  7,8-Dihydroneopterin 3'-triphosphate => 6-Pyruvoyltetrahydropterin. 7,8-Dihydroneopterin 3'-triphosphate <=> 6-Pyruvoyltetrahydropterin + Triphosphate (R04286, EC 4.2.3.12). Catalysed by 6-pyruvoyltetrahydropterin/6-carboxytetrahydropterin synthase: queD.
  GTP => (8S)-3',8-Cyclo-7,8-dihydroguanosine 5'-triphosphate. GTP + S-Adenosyl-L-methionine + Reduced acceptor <=> (8S)-3',8-Cyclo-7,8-dihydroguanosine 5'-triphosphate + 5'-Deoxyadenosine + L-Methionine + Acceptor (R09394, EC 4.1.99.22). Catalysed by GTP 3',8-cyclase: moaA (H1B31_01235).
  (8S)-3',8-Cyclo-7,8-dihydroguanosine 5'-triphosphate => Precursor Z. (8S)-3',8-Cyclo-7,8-dihydroguanosine 5'-triphosphate + H2O <=> Precursor Z + Diphosphate (R11372, EC 4.6.1.17). Catalysed by cyclic pyranopterin monophosphate synthase: moaC (H1B31_01250).
  7,8-Dihydroneopterin => 7,8-Dihydroxanthopterin. 7,8-Dihydroneopterin + Oxygen <=> 7,8-Dihydroxanthopterin + Formate + Glycolaldehyde (R11037, EC 1.13.11.81). Catalysed by 7,8-dihydroneopterin aldolase/epimerase/oxygenase: folB.
  7,8-Dihydroneopterin <=> 7,8-Dihydromonapterin (R11073, EC 5.1.99.8). Catalysed by 7,8-dihydroneopterin aldolase/epimerase/oxygenase: folB.
  Molybdoenzyme molybdenum cofactor => Guanylyl molybdenum cofactor. Molybdoenzyme molybdenum cofactor + GTP <=> Guanylyl molybdenum cofactor + Diphosphate (R11581, EC 2.7.7.77). Catalysed by molybdopterin-guanine dinucleotide biosynthesis protein: mobB (H1B31_01225).

Modules complete in this genome:
  PreQ1 biosynthesis, GTP => 7-Aminomethyl-7-deazaguanine (M00988)
